NADH dehydrogenase in Roseomonas gilardii U14-5

Genome GCF_001941945.1 (Alphaproteobacteria); 15 of 15 orthologous groups present.

- NuoB, NADH:ubiquinone oxidoreductase 20 kD subunit (chain B) or related Fe-S oxidoreductase (COG0377; EC 7.1.1.2): RGI145_RS10545 (WP_075798296.1, 183 aa)
- NuoD, NADH:ubiquinone oxidoreductase 49 kD subunit (chain D) (COG0649; EC 7.1.1.2): RGI145_RS10535 (WP_075798294.1, 413 aa)
- NuoK, NADH:ubiquinone oxidoreductase subunit 11 or 4L (chain K) (COG0713; EC 7.1.1.2): RGI145_RS10500 (WP_019460037.1, 103 aa)
- NuoA, NADH:ubiquinone oxidoreductase subunit 3 (chain A) (COG0838; EC 7.1.1.2): RGI145_RS10550 (WP_027280287.1, 122 aa)
- NuoJ, NADH:ubiquinone oxidoreductase subunit 6 (chain J) (COG0839; EC 7.1.1.2): RGI145_RS10505 (WP_075798290.1, 232 aa)
- NuoC, NADH:ubiquinone oxidoreductase 27 kD subunit (chain C) (COG0852; EC 7.1.1.2): RGI145_RS10540 (WP_237183286.1, 200 aa)
- NuoH, NADH:ubiquinone oxidoreductase subunit 1 (chain H) (COG1005; EC 7.1.1.2): RGI145_RS10515 (WP_075798291.1, 336 aa)
- NuoN, NADH:ubiquinone oxidoreductase subunit 2 (chain N) (COG1007; EC 7.1.1.2): RGI145_RS10485 (WP_075798287.1, 476 aa)
- NuoM, NADH:ubiquinone oxidoreductase subunit 4 (chain M) (COG1008; EC 7.1.1.2): RGI145_RS10135 (WP_075798229.1, 503 aa), RGI145_RS10490 (WP_075798288.1, 503 aa)
- NuoL, Membrane H+-translocase/NADH:ubiquinone oxidoreductase subunit 5 (chain L)/Multisubunit Na+/H+ antiporter, MnhA subunit (COG1009; EC 7.1.1.2): RGI145_RS10495 (WP_075798289.1, 638 aa), RGI145_RS18360 (WP_075799509.1, 909 aa)
- NuoG, NADH dehydrogenase/NADH:ubiquinone oxidoreductase 75 kD subunit (chain G) (COG1034; EC 7.1.1.2): RGI145_RS01345 (WP_075796914.1, 226 aa), RGI145_RS10520 (WP_075798292.1, 697 aa)
- NuoI, Formate hydrogenlyase subunit 6/NADH:ubiquinone oxidoreductase 23 kD subunit (chain I) (COG1143; EC 7.1.1.2): RGI145_RS10510 (WP_019460035.1, 162 aa)
- NuoF, NADH:ubiquinone oxidoreductase, NADH-binding 51 kD subunit (chain F) (COG1894; EC 7.1.1.2): RGI145_RS01335 (WP_075796912.1, 416 aa), RGI145_RS10525 (WP_075798293.1, 436 aa)
- NuoE, NADH:ubiquinone oxidoreductase 24 kD subunit (chain E) (COG1905; EC 7.1.1.2): RGI145_RS10530 (WP_027280283.1, 230 aa)
- NDUFA12, NADH:ubiquinone oxidoreductase NDUFA12 subunit (Leigh syndrome) (COG3761): RGI145_RS05500 (WP_027279955.1, 117 aa)
